A KEGG organism pathway
Organism: Lycium barbarum (goji berry) (Eukaryotes > Plants > Eudicots > Nightshade family)
The steps and any description are KEGG's general ones. This genome's genes are matched to them by orthology.

Reactions:
2-Oxo-3-hydroxy-4-phosphobutanoate <=> O-Phospho-4-hydroxy-L-threonine. O-Phospho-4-hydroxy-L-threonine + 2-Oxoglutarate <=> 2-Oxo-3-hydroxy-4-phosphobutanoate + L-Glutamate (R05085, EC 2.6.1.52). Catalysed by phosphoserine aminotransferase: 132621840.
Pyridoxine phosphate => Pyridoxal phosphate. Pyridoxine phosphate + Oxygen <=> Hydrogen peroxide + Pyridoxal phosphate (R00278, EC 1.4.3.5). Catalysed by pyridoxamine 5'-phosphate oxidase: 132640702; pyridoxal 5'-phosphate synthase / NAD(P)H-hydrate epimerase: 132632763, 132632764.
D-Ribose 5-phosphate + D-Glyceraldehyde 3-phosphate + L-Glutamine => Pyridoxal phosphate. D-Ribose 5-phosphate + D-Glyceraldehyde 3-phosphate + L-Glutamine <=> Pyridoxal phosphate + L-Glutamate + 3 H2O + Orthophosphate (R10089, EC 4.3.3.6). Catalysed by pyridoxal 5'-phosphate synthase pdxS subunit: 132633332, 132606230; pyridoxal 5'-phosphate synthase pdxT subunit: 132600432.
O-Phospho-4-hydroxy-L-threonine => 4-Hydroxy-L-threonine. O-Phospho-4-hydroxy-L-threonine + H2O <=> 4-Hydroxy-L-threonine + Orthophosphate (R05086, EC 4.2.3.1). Catalysed by threonine synthase: 132633496, 132645427.
Pyridoxine <=> Pyridoxal. Pyridoxine + NADP+ <=> Pyridoxal + NADPH + H+ (R01708, EC 1.1.1.65). Catalysed by pyridoxine 4-dehydrogenase: 132632138.
Pyridoxal => Pyridoxal phosphate. ATP + Pyridoxal <=> ADP + Pyridoxal phosphate (R00174, EC 2.7.1.35). Catalysed by pyridoxine kinase: 132621139.
Pyridoxal phosphate => Pyridoxal. Pyridoxal phosphate + H2O <=> Pyridoxal + Orthophosphate (R00173, EC 3.1.3.74). Catalysed by pyridoxal phosphate phosphatase PHOSPHO2: 132645667, 132633453, 132618994, 132620302, 132639782, 132623684, 132623685.
Pyridoxine <=> Pyridoxal. Pyridoxine + Oxygen <=> Pyridoxal + Hydrogen peroxide (R01711, EC 1.4.3.5). Catalysed by pyridoxamine 5'-phosphate oxidase: 132640702; pyridoxal 5'-phosphate synthase / NAD(P)H-hydrate epimerase: 132632763, 132632764.
Pyridoxine => Pyridoxine phosphate. ATP + Pyridoxine <=> ADP + Pyridoxine phosphate (R01909, EC 2.7.1.35). Catalysed by pyridoxine kinase: 132621139.
Pyridoxine phosphate => Pyridoxine. Pyridoxine + Orthophosphate <=> Pyridoxine phosphate + H2O (R01911, EC 3.1.3.74). Catalysed by pyridoxal phosphate phosphatase PHOSPHO2: 132645667, 132633453, 132618994, 132620302, 132639782, 132623684, 132623685.
Pyridoxamine phosphate => Pyridoxal phosphate. Pyridoxamine phosphate + H2O + Oxygen <=> Pyridoxal phosphate + Ammonia + Hydrogen peroxide (R00277, EC 1.4.3.5). Catalysed by pyridoxamine 5'-phosphate oxidase: 132640702; pyridoxal 5'-phosphate synthase / NAD(P)H-hydrate epimerase: 132632763, 132632764.
Pyridoxamine <=> Pyridoxal. Pyridoxamine + H2O + Oxygen <=> Pyridoxal + Ammonia + Hydrogen peroxide (R01710, EC 1.4.3.5). Catalysed by pyridoxamine 5'-phosphate oxidase: 132640702; pyridoxal 5'-phosphate synthase / NAD(P)H-hydrate epimerase: 132632763, 132632764.
Pyridoxamine => Pyridoxamine phosphate. ATP + Pyridoxamine <=> ADP + Pyridoxamine phosphate (R02493, EC 2.7.1.35). Catalysed by pyridoxine kinase: 132621139.
Pyridoxamine phosphate => Pyridoxamine. Pyridoxamine + Orthophosphate <=> Pyridoxamine phosphate + H2O (R02494, EC 3.1.3.74). Catalysed by pyridoxal phosphate phosphatase PHOSPHO2: 132645667, 132633453, 132618994, 132620302, 132639782, 132623684, 132623685.

This pathway is Vitamin B6 metabolism - Lycium barbarum (goji berry).
KEGG pathway lbb00750
Class: Metabolism > Metabolism of cofactors and vitamins

Modules complete in this genome:
Pyridoxal phosphate biosynthesis, R5P + glyceraldehyde-3P + glutamine => pyridoxal-P (M00916)
